A KEGG organism pathway
Organism: Physeter macrocephalus (sperm whale) (Eukaryotes > Animals > Mammals > Artiodactyla) (part 1 of 2)
The steps and any description are KEGG's general ones. This genome's genes are matched to them by orthology.

[Interactions and regulation (reference wiring, genes placed by orthology)]
  Testosterone activates 102979424 [AR].
  Dihydrotestosterone activates 102979424 [AR].
  The complex of 102979424 [AR] + HSP90AB1 group (HSP90AB1, HSP90AA1, HSP90B1, 102978403 [HSP90A], 102980083 [HSP90A]) activates 102979424 [AR].
  Progesterone/Flutamide/Estradiol-17beta activates 102979424 [AR].
  Cholesterol binds SHH.
  SHH inhibits PTCH1.
  PTCH1 inhibits SMO.
  SMO activates SUFU.
  SUFU has lost its interaction with GLI1/GLI2/GLI3.
  GLI1/GLI2/GLI3 induces expression of BMP2/BMP4, GLI1, WNT1 group (WNT1, WNT2, WNT2B, WNT3A, WNT3, WNT4, WNT5A, WNT6, WNT7B, WNT7A, WNT8B, WNT8A, WNT9B, WNT9A, WNT10B, WNT10A, WNT11, WNT16), HHIP and PTCH1/PTCH2.
  JAG1/JAG2 activates NOTCH1 group (NOTCH1, NOTCH2, NOTCH3, NOTCH4).
  NOTCH1 group induces expression of ERBB2, HES1/HES5, HEY2/HEYL/HEY1 and FLT4.
  DLL1/DLL4/DLL3 activates NOTCH1 group.
  Fumarate inhibits EGLN2 group (EGLN2, EGLN3, EGLN1, 102980037 [EGLN]).
  EGLN2 group has lost its interaction with HIF1A/EPAS1.
  HIF1A/EPAS1 induces expression of SLC2A1, VEGFA group (VEGFA, VEGFB, PGF, VEGFD, VEGFC), PDGFB, TGFB1/TGFB2/TGFB3 and TGFA.
  HIF1A/EPAS1 binds ARNT/ARNT2 and EP300/CREBBP/114485354 [EP300].
  The complex of ELOB/102978607 [ELOB] + ELOC + VHL/102978007 [VHL] + CUL2 + RBX1/102989901 [RBX1]/112064697 [RBX1] has lost its interaction with HIF1A/EPAS1.
  Acrolein inhibits KEAP1.
  KEAP1 inhibits NFE2L2.
  NFE2L2 induces expression of HMOX1, NQO1, GSTM3 group (GSTM3, GSTT4, GSTO1, GSTM4, MGST3, GSTA4, MGST2, MGST1, GSTP1, 102973733 [GST], 102977001 [GST], 102985822 [GST], 112064091 [GST], 102973461 [GSTP]) and TXNRD1/TXNRD2/114484206 [TXNRD].
  4-Hydroxynonenal inhibits KEAP1.
  Superoxide inhibits KEAP1.
  Hydrogen peroxide inhibits KEAP1.
  Hydroperoxyl radical inhibits KEAP1.
  Hydroxyl radical inhibits KEAP1.
  FASLG activates FAS.
  FAS activates 102973514 [FADD]/112067437 [FADD].
  102973514 [FADD]/112067437 [FADD] activates CASP8.
  TGFB1/TGFB2/TGFB3 activates the complex of TGFBR1 + TGFBR2.
  The complex of TGFBR1 + TGFBR2 has lost its interaction with SMAD2/SMAD3.
  SMAD2/SMAD3 binds SMAD4.
  CASP3 activates DCC.
  DCC has lost its interaction with the complex of CASP9 + APPL1.
  The complex of CASP9 + APPL1 has lost its interaction with CASP3.
  KIF7 binds SUFU.
  Nitric oxide inhibits KEAP1.
  BCL2L1 inhibits BAK1.
  BAK1 activates CYCS group (CYCS, 102977457 [CYC], 102978194 [CYC], 102978471 [CYC], 102980282 [CYC], 102986675 [CYC], 112063874 [CYC]).
  CYCS group activates CASP9.
  CYCS group binds APAF1.
  CASP9 activates CASP3/CASP7.
  PMAIP1 inhibits BCL2.
  BAD inhibits BCL2.
  102976277 [BBC3] inhibits BCL2.
  BCL2L11 inhibits BCL2.
  MECOM activates the complex of CTBP1/CTBP2 + HDAC1/HDAC2.
  WNT1 group activates the complex of FZD7 group (FZD7, FZD1, FZD2, FZD3, FZD4, FZD5, FZD8, FZD6, FZD9, FZD10) + LRP5/LRP6.
  The complex of FZD7 group + LRP5/LRP6 activates DVL3/DVL2/DVL1.
  DVL3/DVL2/DVL1 inhibits GSK3B.
  GSK3B has lost its interaction with CTNNB1.
  CTNNB1 activates TCF7 group (TCF7, TCF7L1, TCF7L2, LEF1).
  TCF7 group induces expression of BIRC5, MYC and CCND1.
  F2 activates F2R group (F2R, F2RL3, LPAR1, LPAR2, LPAR3, LPAR4, LPAR5, LPAR6, AGTR1) and CXCR4.
  AGT activates F2R group and CXCR4.
  FRAT1/FRAT2 binds DVL3/DVL2/DVL1.
  RUNX1/MECOM activates the complex of CTBP1/CTBP2 + HDAC1/HDAC2.
  Prostaglandin E2 activates PTGER1 group (PTGER1, PTGER2, PTGER3, PTGER4).
  CXCL12 activates CXCR4.
  1-Acyl-sn-glycerol 3-phosphate activates F2R group and CXCR4.
  102984840 [CDKN2A] has lost its interaction with MDM2.
  MDM2 inhibits TP53.
  TP53 has lost its interaction with CDKN1A, GADD45A/GADD45G/GADD45B, BAK1, POLK and DDB2.
  CDKN1A inhibits the complex of CCND1/CCND2/CCND3 + CDK4/CDK6.
  The complex of CCND1/CCND2/CCND3 + CDK4/CDK6 phosphorylates RB1.
  RB1 dissociates from E2F1/E2F3/102996979 [transcription factor E2F2].
  COL4A5 group (COL4A5, COL4A2, COL4A1, COL4A6, COL4A4, COL4A3, LAMA2, LAMA1, LAMA5, LAMA3, LAMA4, LAMB1, LAMB2, LAMB3, LAMC1, LAMC2, LAMC3, FN1, 102989664 [LAMC3]) activates the complex of ITGB1 + ITGA2 group (ITGA2, ITGA2B, ITGA3, ITGA6, ITGAV).
  The complex of ITGB1 + ITGA2 group activates PTK2.
  PTK2 activates PIK3CB group (PIK3CB, PIK3CD, PIK3CA, PIK3R3, PIK3R1, PIK3R2).
  PIK3CB group activates Phosphatidylinositol-3,4,5-trisphosphate.
  Phosphatidylinositol-3,4,5-trisphosphate activates AKT3/AKT1/102990087 [AKT].
  AKT3/AKT1/102990087 [AKT] inhibits GSK3B, CASP9, BAD, FOXO1, CDKN1B and CDKN1A by phosphorylation.
  AKT3/AKT1/102990087 [AKT] activates CHUK group (CHUK, IKBKB, IKBKG, 114485485 [IKBKG]), MTOR and MDM2 by phosphorylation.
  CHUK group phosphorylates NFKBIA.
  NFKBIA dissociates from NFKB1/NFKB2/RELA.
  NFKB1/NFKB2/RELA induces expression of PTGS2, NOS2, BCL2, BIRC3 group (BIRC3, BIRC2, XIAP, BIRC7), BCL2L1, TRAF1 group (TRAF1, TRAF2, TRAF3, TRAF4, TRAF5, TRAF6) and CCND1.
  MTOR activates RPS6KB2/RPS6KB1 by phosphorylation.
  BAD inhibits BCL2L1.
  F2 activates BDKRB1 group (BDKRB1, BDKRB2, EDNRA, EDNRB).
  BDKRB1 group activates GNA11/102979158 [GNAQ].
  GNA11/102979158 [GNAQ] activates PLCB3 group (PLCB3, PLCB1, PLCB2, PLCB4).
  PLCB3 group activates D-myo-Inositol 1,4,5-trisphosphate, Diacylglycerol and Calcium cation.
  Calcium cation activates RASGRP1 group (RASGRP1, RASGRP3, RASGRP4, 102990537 [RASGRP2]).
  RASGRP1 group activates KRAS group (KRAS, HRAS, NRAS, 102992439 [NRAS]).
  KRAS group activates ARAF/BRAF/RAF1, PIK3CB group, RASSF1 and RALGDS.
  ARAF/BRAF/RAF1 activates MAP2K1/MAP2K2 by phosphorylation.
  MAP2K1/MAP2K2 activates MAPK1/MAPK3 by phosphorylation.
  MAPK1/MAPK3 activates JUN, FOS, MYC, ETS1 and RPS6KA5 by phosphorylation.
  MYC induces expression of VEGFA group, CXCL8, MMP1/MMP2/MMP9, CCND1 and CDK4.
  FOS induces expression of VEGFA group, CXCL8, MMP1/MMP2/MMP9, CCND1 and CDK4.
  JUN induces expression of VEGFA group, CXCL8, MMP1/MMP2/MMP9, CCND1 and CDK4.
  RPS6KA5 induces expression of MYC.
  ETS1 induces expression of VEGFA group, MMP1/MMP2/MMP9, CXCL8, CCND1 and CDK4.
  RASSF1 has lost its interaction with STK4 and CCND1.
  RALGDS activates RALA/RALB and RAC1 group (RAC1, RAC2, RAC3, RHOA, 102979195 [RAC1]).
  RAC1 group acts indirectly on MAPK9/MAPK10/MAPK8.
  RALA/RALB activates RALBP1 and PLD2/PLD1.
  PLD2/PLD1 activates Phosphatidate.
  RALBP1 inhibits CDC42 group (CDC42, RAC1, RAC2, RAC3, 102979195 [RAC1]).
  Diacylglycerol activates PRKCA/PRKCB/PRKCG and RASGRP1 group.
  KNG1 activates BDKRB1 group.
  EDN1 activates BDKRB1 group.
  ABL1/114485050 [BCR1] activates STAT5B/102978994 [STAT5A] and 114483947 [GRB2].
  ABL1/114485050 [BCR1] activates the complex of CRKL/CRK + CBL by phosphorylation.
  The complex of CRKL/CRK + CBL activates PIK3CB group.
  STAT5B/102978994 [STAT5A] induces expression of BCL2L1 and PIM1/PIM2.
  114483947 [GRB2] activates SOS2/SOS1/102981677 [SOS].
  SOS2/SOS1/102981677 [SOS] activates KRAS group.
  PTEN has lost its interaction with Phosphatidylinositol-3,4,5-trisphosphate.
  NKX3-1 has lost its interaction with AKT3/AKT1/102990087 [AKT].
  102984840 [CDKN2A] has lost its interaction with the complex of CCND1/CCND2/CCND3 + CDK4/CDK6.
  TERT activates DNA.
  The complex of MYC + MAX inhibits ZBTB17.
  The complex of MYC + MAX induces expression of CKS2/CKS1B.
  ZBTB17 induces expression of 102979656 [CDKN2B].
  102979656 [CDKN2B] inhibits the complex of CCND1/CCND2/CCND3 + CDK4/CDK6.
  CKS2/CKS1B activates the complex of 102973239 [SKP2]/102991021 [SKP2] + SKP1 group (SKP1, CUL1, RBX1, 102980440 [SKP1], 102982384 [SKP1], 102982702 [SKP1], 102983370 [SKP1], 102984173 [CUL1], 112062207 [CUL1], 102989901 [RBX1], 112064697 [RBX1]).
  The complex of 102973239 [SKP2]/102991021 [SKP2] + SKP1 group inhibits CDKN1B.
  CDKN1B inhibits the complex of CDK2 + CCNE1/CCNE2.
  The complex of CDK2 + CCNE1/CCNE2 phosphorylates RB1.
  AGT activates BDKRB1 group.
  IL2 group (IL2, IL3, IL4, IL5, IL6, IL7, IL12A, IL12B, IL13, IL15, IL23A, EPO, IFNG, 102980314 [IFNA], 112065747 [IFNA]) activates IL2RA group (IL2RA, IL2RB, IL2RG, IL3RA, IL4R, CSF2RB, IL5RA, IL6R, IL6ST, IL7R, IL12RB1, IL13RA1, IL15RA, IL23R, EPOR, IFNAR1, IFNAR2, IFNGR1, IFNGR2, 102991572 [IL12RB2]).
  IL2RA group activates JAK1/JAK2/JAK3.
  JAK1/JAK2/JAK3 activates STAT3, STAT1, STAT5B/102978994 [STAT5A] and STAT2/STAT4/STAT6 by phosphorylation.
  STAT3 induces expression of VEGFA group.
  STAT1 induces expression of VEGFA group.
  TGFA activates EGFR.
  EGFR activates PIK3CB group, JAK1/JAK2/JAK3 and PLCG1/PLCG2.
  PLCG1/PLCG2 activates Diacylglycerol and Calcium cation.
  PRKCA/PRKCB/PRKCG activates ARAF/BRAF/RAF1 and ELK1.
  PRKCA/PRKCB/PRKCG acts indirectly on KRAS group.
  Calcium cation activates PRKCA/PRKCB/PRKCG and CALM1 group (CALM1, CALM3, CALML4, 102977506 [CALM], 102988232 [CALM], 102996886 [CALM], 129392645 [CALM]).
  CALM1 group activates CAMK2B group (CAMK2B, CAMK2D, CAMK2G, CAMK2A).
  CAMK2B group indirectly activates KRAS group.
  PDGFA/PDGFB activates PDGFRA/PDGFRB.
  PDGFRA/PDGFRB activates PLCG1/PLCG2, 114483947 [GRB2] and PIK3CB group.
  IGF1/IGF2 activates IGF1R.
  IGF1R activates PLCG1/PLCG2, 114483947 [GRB2] and PIK3CB group.
  KITLG activates KIT.
  KIT activates PIK3CB group and 114483947 [GRB2].
  FLT3LG activates FLT3.
  FLT3 activates PIK3CB group and 114483947 [GRB2].
  EGF activates EGFR.
  ERBB2 activates PIK3CB group and JAK1/JAK2/JAK3.
  EML4/ALK activates JAK1/JAK2/JAK3 and PIK3CB group.
  EML4/ALK indirectly activates KRAS group.
  RASSF5 binds RASSF1.
  HGF activates MET.
  MET activates 114483947 [GRB2].
  FGF1 group (FGF1, FGF2, FGF3, FGF8, FGF10, FGF6, FGF5, FGF16, FGF9, FGF17, FGF20, FGF18, FGF7, FGF4, FGF19, FGF21, FGF23) activates FGFR1 group (FGFR1, FGFR2, FGFR3, FGFR4).
  FGFR1 group activates 114483947 [GRB2].
  NTRK1 group (NTRK1, TPM3, TPR, TFG, 112064055 [TFG]) acts indirectly on KRAS group.
  RET/CCDC6/NCOA4 acts indirectly on KRAS group.
  RASSF1 has lost its interaction with KRAS group.
  DAPK1/DAPK2/DAPK3 has lost its interaction with MAPK1/MAPK3.
  PAX8/PPARG binds RXRA/RXRB/RXRG.
  Estradiol-17beta binds the complex of NCOA1/NCOA3 + FOS/JUN/SP1 + ESR1/ESR2.
  The complex of NCOA1/NCOA3 + FOS/JUN/SP1 + ESR1/ESR2 induces expression of CCND1, MYC and PPARD.
  ZBTB16/RARA induces expression of JUP and CCNA1/CCNA2.
  JUP induces expression of PPARD, MYC and CCND1.
  JUP binds TCF7 group.
  PML/RARA inhibits SPI1.
  PML/RARA induces expression of JUP and CCNA1/CCNA2.
  SPI1 has lost its interaction with CSF3R, CSF2RA and 102996862 [CSF1R].
  RUNX1/RUNX1T1 inhibits SPI1 and CEBPA.
  RUNX1/RUNX1T1 induces expression of JUP.
  RUNX1/RUNX1T1 has lost its interaction with 102996862 [CSF1R].
  CEBPA has lost its interaction with CSF3R, IL6, E2F1/E2F3/102996979 [transcription factor E2F2] and MYC.
  RUNX1 has lost its interaction with 102996862 [CSF1R].
  EML4/ALK activates PLCG1/PLCG2.
  Retinoate/9-cis-Retinoic acid has lost its interaction with the complex of RARB/102973948 [RARB] + RXRA/RXRB/RXRG.
  Estradiol-17beta binds ESR1/ESR2.

[Genes]
  WNT2 (102984033): protein Wnt-2 [K00182]
  WNT2B (102988919): protein Wnt-2b [K00182]
  WNT3A (102986761): protein Wnt-3a [K00312]
  WNT3 (102993662): proto-oncogene Wnt-3 isoform X2 [K00312]
  NQO1 (102980472): LOW QUALITY PROTEIN: NAD(P)H dehydrogenase [quinone] 1 [K00355; EC 1.6.5.2]
  WNT4 (102975662): protein Wnt-4 isoform X2 [K00408]
  WNT5A (102984556): protein Wnt-5a isoform X1 [K00444]
  WNT6 (102993713): protein Wnt-6 [K00445]
  HMOX1 (102976084): heme oxygenase 1 [K00510; EC 1.14.14.18]
  WNT7B (102985991): protein Wnt-7b [K00572]
  WNT7A (114484267): protein Wnt-7a [K00572]
  WNT8B (102975016): protein Wnt-8b [K00714]
  WNT8A (102982375): protein Wnt-8a [K00714]
  102973733: glutathione S-transferase theta-3-like isoform X2 [K00799; EC 2.5.1.18]
  GSTM3 (102973815): glutathione S-transferase Mu 3 isoform X1 [K00799; EC 2.5.1.18]
  GSTT4 (102974001): glutathione S-transferase theta-4 [K00799; EC 2.5.1.18]
  102977001: glutathione S-transferase omega-2 [K00799; EC 2.5.1.18]
  GSTO1 (102977276): glutathione S-transferase omega-1 isoform X2 [K00799; EC 2.5.1.18]
  GSTM4 (102979291): LOW QUALITY PROTEIN: glutathione S-transferase Mu 4 [K00799; EC 2.5.1.18]
  MGST3 (102980070): microsomal glutathione S-transferase 3 [K00799; EC 2.5.1.18]
  GSTA4 (102985344): glutathione S-transferase A4 [K00799; EC 2.5.1.18]
  102985822: glutathione S-transferase A2 isoform X1 [K00799; EC 2.5.1.18]
  MGST2 (102986300): LOW QUALITY PROTEIN: microsomal glutathione S-transferase 2 [K00799; EC 2.5.1.18]
  MGST1 (102991047): microsomal glutathione S-transferase 1 isoform X2 [K00799; EC 2.5.1.18]
  112064091: uncharacterized protein LOC112064091 isoform X1 [K00799; EC 2.5.1.18]
  PIK3CB (102977108): phosphatidylinositol 4,5-bisphosphate 3-kinase catalytic subunit beta isoform [K00922; EC 2.7.1.153]
  PIK3CD (102978952): phosphatidylinositol 4,5-bisphosphate 3-kinase catalytic subunit delta isoform [K00922; EC 2.7.1.153]
  PIK3CA (102986098): phosphatidylinositol 4,5-bisphosphate 3-kinase catalytic subunit alpha isoform [K00922; EC 2.7.1.153]
  WNT9B (102973614): protein Wnt-9b [K01064]
  WNT9A (102990829): protein Wnt-9a [K01064]
  PTEN (102984551): phosphatidylinositol 3,4,5-trisphosphate 3-phosphatase and dual-specificity protein phosphatase PTEN isoform X2 [K01110; EC 3.1.3.16, 3.1.3.48, 3.1.3.67]
  PLD2 (102978946): phospholipase D2 isoform X1 [K01115; EC 3.1.4.4]
  PLD1 (102986218): phospholipase D1 [K01115; EC 3.1.4.4]
  PLCG1 (102992700): 1-phosphatidylinositol 4,5-bisphosphate phosphodiesterase gamma-1 isoform X1 [K01116; EC 3.1.4.11]
  F2 (102991552): prothrombin [K01313; EC 3.4.21.5]
  WNT10B (102983815): protein Wnt-10b [K01357]
  WNT10A (102992887): protein Wnt-10a [K01357]
  WNT11 (102987189): protein Wnt-11 isoform X1 [K01384]
  MMP1 (102996438): interstitial collagenase isoform X1 [K01388; EC 3.4.24.7]
  MMP2 (102973920): 72 kDa type IV collagenase [K01398; EC 3.4.24.24]
  MMP9 (102977941): matrix metalloproteinase-9 [K01403; EC 3.4.24.35]
  WNT16 (102994549): protein Wnt-16 [K01558]
  FH (102988102): fumarate hydratase, mitochondrial [K01679; EC 4.2.1.2]
  APAF1 (102994125): apoptotic protease-activating factor 1 isoform X1 [K02084]
  APC (102973647): adenomatous polyposis coli protein isoform X1 [K02085]
  APC2 (102990003): adenomatous polyposis coli protein 2 [K02085]
  CDK4 (102985179): cyclin-dependent kinase 4 isoform X1 [K02089; EC 2.7.11.22]
  CDK6 (102992532): cyclin-dependent kinase 6 isoform X1 [K02091; EC 2.7.11.22]
  CTNNB1 (102987227): catenin beta-1 [K02105]
  AXIN1 (102986270): axin-1 isoform X1 [K02157]
  BAD (102974655): bcl2-associated agonist of cell death [K02158]
  BCL2 (102987942): apoptosis regulator Bcl-2 isoform X1 [K02161]
  CALM1 (102976671): calmodulin-1 [K02183]
  102977506: uncharacterized protein LOC102977506 [K02183]
  102988232: calmodulin-alpha [K02183]
  CALM3 (102988309): calmodulin-3 [K02183]
  CALML4 (102993731): calmodulin-like protein 4 isoform X1 [K02183]
  102996886: calmodulin-1-like [K02183]
  129392645: neo-calmodulin-like [K02183]
  CASP3 (102977692): caspase-3 [K02187; EC 3.4.22.56]
  CDK2 (102995000): cyclin-dependent kinase 2 isoform X1 [K02206; EC 2.7.11.22]
  CKS2 (102986806): cyclin-dependent kinase regulatory subunit CKS1 [K02219]
  CKS1B (102991196): cyclin-dependent kinase regulatory subunit CKS1 [K02219]
  FZD2 (129391354): frizzled-2 [K02235]
  FZD3 (102991087): frizzled-3 isoform X2 [K02329]
  DVL3 (102974146): segment polarity protein dishevelled homolog DVL-3 [K02353]
  DVL2 (102980874): segment polarity protein dishevelled homolog DVL-2 isoform X4 [K02353]
  DVL1 (102989999): segment polarity protein dishevelled homolog DVL-1 isoform X3 [K02353]
  FZD4 (102995896): frizzled-4 isoform X1 [K02354]
  102973514: FAS-associated death domain protein [K02373]
  112067437: FAS-associated death domain protein [K02373]
  FZD5 (102986749): frizzled-5 [K02375]
  FZD8 (112066481): frizzled-8 [K02375]
  FZD6 (102990598): frizzled-6 isoform X5 [K02376]
  FZD7 (102989968): frizzled-7 [K02432]
  FZD1 (112066002): frizzled-1 [K02432]
  NFKB1 (102981135): nuclear factor NF-kappa-B p105 subunit isoform X1 [K02580]
  NOTCH1 (102982122): neurogenic locus notch homolog protein 1 [K02599]
  TCF7 (102992878): transcription factor 7 isoform X7 [K02620]
  PIK3R3 (102975555): phosphatidylinositol 3-kinase regulatory subunit gamma [K02649]
  PIK3R1 (102991192): phosphatidylinositol 3-kinase regulatory subunit alpha isoform X2 [K02649]
  PIK3R2 (102991779): phosphatidylinositol 3-kinase regulatory subunit beta [K02649]
  PRKCA (102974888): protein kinase C alpha type [K02677; EC 2.7.11.13]
  ETS1 (102976139): protein C-ets-1 [K02678]
  HRAS (102994715): GTPase HRas isoform X2 [K02833]
  FZD9 (102985281): frizzled-9 [K02842]
  FZD10 (102995752): frizzled-10 [K02842]
  LRP5 (102979210): low-density lipoprotein receptor-related protein 5 [K03068]
  LRP6 (102994071): low-density lipoprotein receptor-related protein 6 isoform X1 [K03068]
  FRAT1 (102982313): proto-oncogene FRAT1 [K03069]
  GSK3B (102978702): glycogen synthase kinase-3 beta isoform X1 [K03083; EC 2.7.11.26]
  102980440: S-phase kinase-associated protein 1-like [K03094]
  102982384: S-phase kinase-associated protein 1-like [K03094]
  102982702: S-phase kinase-associated protein 1-like [K03094]
  102983370: LOW QUALITY PROTEIN: S-phase kinase-associated protein 1-like [K03094]
  SKP1 (102993328): S-phase kinase-associated protein 1 [K03094]
  FRAT2 (102985227): GSK-3-binding protein FRAT2 [K03096]
  SOS2 (102978925): LOW QUALITY PROTEIN: son of sevenless homolog 2 [K03099]
  102981677: son of sevenless [K03099]
  SOS1 (102991639): son of sevenless homolog 1 isoform X1 [K03099]
  TRAF1 (102979844): TNF receptor-associated factor 1 [K03172]
  TRAF2 (102996185): TNF receptor-associated factor 2 isoform X1 [K03173; EC 2.3.2.27]
  TRAF3 (102974816): TNF receptor-associated factor 3 [K03174]
  TRAF6 (102993207): TNF receptor-associated factor 6 isoform X2 [K03175; EC 2.3.2.27]
  NTRK1 (102990275): high affinity nerve growth factor receptor isoform X2 [K03176; EC 2.7.10.1]
  WNT1 (102983530): proto-oncogene Wnt-1 [K03209]
  102984173: LOW QUALITY PROTEIN: cullin-1-like [K03347]
  CUL1 (102993732): LOW QUALITY PROTEIN: cullin-1 [K03347]
  112062207: LOW QUALITY PROTEIN: cullin-1-like [K03347]
  POLK (102976634): DNA polymerase kappa isoform X1 [K03511; EC 2.7.7.7]
  102989901: E3 ubiquitin-protein ligase RBX1-like [K03868; EC 2.3.2.32]
  112064697: E3 ubiquitin-protein ligase RBX1-like [K03868; EC 2.3.2.32]
  RBX1 (129391324): E3 ubiquitin-protein ligase RBX1 isoform X1 [K03868; EC 2.3.2.32]
  CUL2 (102987903): cullin-2 [K03870]
  102978007: von Hippel-Lindau disease tumor suppressor-like [K03871]
  VHL (102997043): von Hippel-Lindau disease tumor suppressor isoform X1 [K03871]
  ELOC (102993527): elongin-C isoform X1 [K03872]
  ELOB (102976552): elongin-B [K03873]
  102978607: elongin-B-like [K03873]
  102973239: S-phase kinase-associated protein 2-like [K03875]
  102991021: S-phase kinase-associated protein 2 isoform X1 [K03875]
  KNG1 (102987999): kininogen-1 [K03898]
  F2R (102983891): proteinase-activated receptor 1 [K03914]
  BDKRB1 (102977819): LOW QUALITY PROTEIN: B1 bradykinin receptor [K03915]
  BDKRB2 (102973279): B2 bradykinin receptor isoform X1 [K03916]
  102978403: LOW QUALITY PROTEIN: heat shock protein HSP 90-beta-like [K04079]
  102980083: LOW QUALITY PROTEIN: heat shock protein HSP 90-alpha-like [K04079]
  HSP90AB1 (102985047): heat shock protein HSP 90-beta [K04079]
  HSP90AA1 (102988570): heat shock protein HSP 90-alpha [K04079]
  AGTR1 (102980831): type-1 angiotensin II receptor [K04166]
  CXCR4 (102989559): C-X-C chemokine receptor type 4 [K04189]
  EDNRA (102979719): endothelin-1 receptor [K04197]
  EDNRB (102978036): endothelin receptor type B [K04198]
  F2RL3 (102980399): coagulation factor II (thrombin) receptor-like 3 [K04236]
  PTGER1 (102974970): prostaglandin E2 receptor EP1 subtype [K04258]
  PTGER2 (102984254): prostaglandin E2 receptor EP2 subtype [K04259]
  PTGER3 (102995074): prostaglandin E2 receptor EP3 subtype isoform X5 [K04260]
  PTGER4 (102985728): prostaglandin E2 receptor EP4 subtype isoform X1 [K04261]
  LPAR6 (102994918): lysophosphatidic acid receptor 6 [K04273]
  LPAR4 (102976773): lysophosphatidic acid receptor 4 [K04275]
  LPAR1 (102992144): lysophosphatidic acid receptor 1 [K04289]
  LPAR2 (102986483): lysophosphatidic acid receptor 2 [K04291]
  LPAR3 (102995933): lysophosphatidic acid receptor 3 [K04294]
  PRKACB (102981091): cAMP-dependent protein kinase catalytic subunit beta isoform X1 [K04345; EC 2.7.11.11]
  PRKACA (102995361): cAMP-dependent protein kinase catalytic subunit alpha isoform X1 [K04345; EC 2.7.11.11]
  GNG14 (102976485): putative guanine nucleotide-binding protein G(I)/G(S)/G(O) subunit gamma-14 [K04347]
  GNG12 (112063854): guanine nucleotide-binding protein G(I)/G(S)/G(O) subunit gamma-12 [K04347]
  RASGRP1 (102981768): RAS guanyl-releasing protein 1 isoform X1 [K04350]
  EGF (102977431): pro-epidermal growth factor isoform X1 [K04357]
  FGF3 (102974068): fibroblast growth factor 3 [K04358]
  FGF8 (102974802): fibroblast growth factor 8 isoform X1 [K04358]
  FGF10 (102976992): fibroblast growth factor 10 [K04358]
  FGF6 (102981134): fibroblast growth factor 6 [K04358]
  FGF5 (102982984): fibroblast growth factor 5 [K04358]
  FGF16 (102985937): fibroblast growth factor 16 [K04358]
  FGF9 (102990012): fibroblast growth factor 9 [K04358]
  FGF17 (102992556): fibroblast growth factor 17 isoform X1 [K04358]
  FGF20 (102992726): fibroblast growth factor 20 [K04358]
  FGF18 (102993417): fibroblast growth factor 18 [K04358]
  FGF7 (102994154): fibroblast growth factor 7 [K04358]
  FGF4 (112067418): fibroblast growth factor 4 [K04358]
  PDGFA (102989848): platelet-derived growth factor subunit A [K04359]
  EGFR (102975467): epidermal growth factor receptor isoform X1 [K04361; EC 2.7.10.1]
  FGFR1 (102989551): fibroblast growth factor receptor 1 isoform X1 [K04362; EC 2.7.10.1]
  PDGFRA (102994349): platelet-derived growth factor receptor alpha [K04363; EC 2.7.10.1]
  114483947: growth factor receptor-bound protein 2 [K04364]
  BRAF (102986916): serine/threonine-protein kinase B-raf isoform X3 [K04365; EC 2.7.11.1]
  RAF1 (102987866): RAF proto-oncogene serine/threonine-protein kinase isoform X2 [K04366; EC 2.7.11.1]
  MAP2K1 (102992191): dual specificity mitogen-activated protein kinase kinase 1 [K04368; EC 2.7.12.2]
  MAP2K2 (102994150): dual specificity mitogen-activated protein kinase kinase 2 [K04369; EC 2.7.12.2]
  MAPK1 (102984305): mitogen-activated protein kinase 1 [K04371; EC 2.7.11.24]
  MAPK3 (102989074): mitogen-activated protein kinase 3 [K04371; EC 2.7.11.24]
  ELK1 (102976778): ETS domain-containing protein Elk-1 [K04375]
  MYC (102988128): myc proto-oncogene protein [K04377]
  FOS (102982453): protein c-Fos [K04379]
  102990422: axin-2 [K04385]
  TGFBR2 (102995949): TGF-beta receptor type-2 isoform X1 [K04388; EC 2.7.11.30]
  FASLG (102979864): tumor necrosis factor ligand superfamily member 6 [K04389]
  FAS (102985097): tumor necrosis factor receptor superfamily member 6 isoform X1 [K04390]
  102979195: rho-related BTB domain-containing protein 2 [K04392]
  RAC1 (102990276): ras-related C3 botulinum toxin substrate 1 isoform X2 [K04392]
  CDC42 (102975958): cell division control protein 42 homolog isoform X1 [K04393]
  CASP7 (102974187): caspase-7 [K04397; EC 3.4.22.60]
  CASP8 (102988082): caspase-8 isoform X1 [K04398; EC 3.4.22.61]
  CASP9 (102989458): caspase-9 isoform X1 [K04399; EC 3.4.22.62]
  GADD45A (102974987): growth arrest and DNA damage-inducible protein GADD45 alpha [K04402]
  GADD45G (102986518): growth arrest and DNA damage-inducible protein GADD45 gamma [K04402]
  GADD45B (102993403): growth arrest and DNA damage-inducible protein GADD45 beta [K04402]
  STK4 (102979937): serine/threonine-protein kinase 4 isoform X1 [K04411]
  CRKL (102990100): crk-like protein [K04438]
  CRK (102994214): adapter molecule crk isoform X1 [K04438]
  MAPK9 (102977417): mitogen-activated protein kinase 9 isoform X1 [K04440; EC 2.7.11.24]
  MAPK10 (102984741): mitogen-activated protein kinase 10 [K04440; EC 2.7.11.24]
  MAPK8 (102996353): mitogen-activated protein kinase 8 isoform X3 [K04440; EC 2.7.11.24]
  RPS6KA5 (102989152): ribosomal protein S6 kinase alpha-5 isoform X1 [K04445; EC 2.7.11.1]
  JAK2 (102978811): tyrosine-protein kinase JAK2 isoform X2 [K04447; EC 2.7.10.2]
  JUN (102975458): transcription factor Jun [K04448]
  TP53 (102985658): cellular tumor antigen p53 [K04451]
  MAX (102989857): protein max isoform X1 [K04453]
  AKT3 (102976971): RAC-gamma serine/threonine-protein kinase isoform X3 [K04456; EC 2.7.11.1]
  AKT1 (102981524): RAC-alpha serine/threonine-protein kinase isoform X1 [K04456; EC 2.7.11.1]
  102990087: RAC-beta serine/threonine-protein kinase [K04456; EC 2.7.11.1]

This pathway is Pathways in cancer - Physeter macrocephalus (sperm whale).
KEGG pathway pcad05200
Class: Human Diseases > Cancer: overview
